EMBL GEMs Blochmannia endosymbiont of Camponotus Colobopsis obliquus 757: Arginine and proline metabolism
Organism: Blochmannia endosymbiont of Camponotus Colobopsis obliquus 757
6 reactions and 5 genes.
The model file names no subsystems; reactions are grouped by the subsystem or pathway that their identifiers have in BiGG, VMH, KEGG or MetaCyc, so a group may be only a fragment of its pathway.

1. Agmatinase, EC 3.5.3.11
   Agmatine + H2O -> Putrescine + Urea  (cytosol)
   Genes: WP_046304808.1

2. Putrescine Transaminase, EC 2.6.1.82
   2-Oxoglutarate + Putrescine -> 4-Aminobutanal + L-Glutamate  (cytosol)

3. Aminopeptidase (pro-gly)
   H2O + L-Prolinylglycine -> Glycine + L-Proline  (cytosol)
   Genes: WP_046304497.1

4. Carbamoyl-phosphate synthase (glutamine-hydrolysing), EC 6.3.5.5
   2 ATP + L-Glutamine + H2O + Bicarbonate -> 2 ADP + Carbamoyl phosphate + L-Glutamate + 2 H+ + Phosphate  (cytosol)
   Genes: WP_046304613.1 or WP_046304615.1 or (WP_046304613.1 and WP_046304615.1)

5. Ornithine carbamoyltransferase, EC 2.1.3.3
   Carbamoyl phosphate + Ornithine <-> L-Citrulline + H+ + Phosphate  (cytosol)
   Genes: WP_046304492.1

6. Ornithine cyclodeaminase, EC 4.3.1.12
   Ornithine -> Ammonium + L-Proline  (cytosol)